Terpenoid backbone biosynthesis in unclassified Bacteroidales [Alistipes] sp. CAG:435 (metagenomic species pangenome msp_0064)
Subsystem of Gut microbiome atlas model msp_0064, a genome-scale metabolic model of unclassified Bacteroidales [Alistipes] sp. CAG:435 (metagenomic species pangenome msp_0064). It holds 16 reactions.
The model file names no subsystems; reactions are grouped by the subsystem or pathway that their identifiers have in BiGG, VMH, KEGG or MetaCyc, so a group may be only a fragment of its pathway.

- 2 NAD + CoA + Mevalonic acid <=> 2 NADH + 2 H+ + HMG-CoA in the cytosol. (R)-Mevalonate:NAD+ oxidoreductase (CoA-acetylating) (EC 1.1.1.88), no gene assigned.
- ATP + 5-phosphomevalonate <=> ADP + 5-diphosphomevalonate in the cytosol. ATP:(R)-5-phosphomevalonate phosphotransferase (EC 2.7.4.2), no gene assigned.
- ATP + 5-diphosphomevalonate => ADP + Phosphate + CO2 + Isopentenyldiphosphate in the cytosol. ATP:(R)-5-diphosphomevalonate carboxy-lyase (dehydrating) (EC 4.1.1.33), no gene assigned.
- Isopentenyldiphosphate <=> DMAPP in the cytosol. Isopentenyl-diphosphate delta3-delta2-isomerase (EC 5.3.3.2), no gene assigned.
- Isopentenyldiphosphate + DMAPP => PPi + Geranyldiphosphate in the cytosol. Dimethylallyl-diphosphate:isopentenyl-diphosphate (EC 2.5.1.1, 2.5.1.10, 2.5.1.29), no gene assigned.
- Isopentenyldiphosphate + Geranyldiphosphate => PPi + Farnesyldiphosphate in the cytosol. Geranyl-diphosphate:isopentenyl-diphosphate geranyltrans-transferase (EC 2.5.1.1, 2.5.1.10, 2.5.1.29), no gene assigned.
- Isopentenyldiphosphate + Farnesyldiphosphate => PPi + Geranylgeranyl diphosphate in the cytosol. trans,trans-Farnesyl-diphosphate:isopentenyl-diphosphate (EC 2.5.1.29), no gene assigned.
- 3 Isopentenyldiphosphate + Farnesyldiphosphate => 3 PPi + all-trans-Hexaprenyl diphosphate in the cytosol. Hexaprenyl-pyrophosphate-synthase (EC 2.5.1.83), no gene assigned.
- 7 Isopentenyldiphosphate + trans,trans,cis-Geranylgeranyl diphosphate => 7 PPi + Bactoprenyl diphosphate in the cytosol. di-trans,poly-cis-Decaprenyl-diphosphate:isopentenyl-diphosphate (EC 2.5.1.31), no gene assigned.
- CTP + 2-C-methyl-D-erythritol4-phosphate <=> PPi + 4--cytidine5-diphospho-2-C-methyl-D-erythritol in the cytosol. CTP: 2-C-Methyl-D-erythritol 4-phosphate cytidylyltransferase (EC 2.7.7.60), no gene assigned.
- ATP + 4--cytidine5-diphospho-2-C-methyl-D-erythritol <=> ADP + 2-phospho-4--cytidine5-diphospho-2-C-methyl-D-erythritol in the cytosol. ATP: 4-(Cytidine 5'-diphospho)-2-C-methyl-D-erythritol (EC 2.7.1.148), no gene assigned.
- CMP + 2-C-methyl-D-erythritol2-4-cyclodiphosphate => 2-phospho-4--cytidine5-diphospho-2-C-methyl-D-erythritol in the cytosol. 2-Phospho-4-(cytidine 5'-diphospho)-2-C-methyl-D-erythritol (EC 4.6.1.12), no gene assigned.
- NADP + 2-C-methyl-D-erythritol4-phosphate <=> NADPH + H+ + 1-deoxy-D-xylulose5-phosphate in the cytosol. 1-Deoxy-D-xylulose-5-phosphate isomeroreductase (EC 1.1.1.267), no gene assigned.
- 2-C-methyl-D-erythritol2-4-cyclodiphosphate + 2 Reducedferredoxin <=> H2O + 1-Hydroxy-2-methyl-2-butenyl 4-diphosphate + 2 Oxidizedferredoxin in the cytosol. (E)-4-hydroxy-3-methylbut-2-en-1-yl-diphosphate:oxidized ferredoxinoxidoreductase (hydrating) (EC 1.17.7.1), no gene assigned.
- NADPH + H+ + 1-Hydroxy-2-methyl-2-butenyl 4-diphosphate => H2O + NADP + Isopentenyldiphosphate in the cytosol. isopentenyl-diphosphate:NAD(P)+ oxidoreductase (EC 1.17.1.2), no gene assigned.
- NADH + H+ + 1-Hydroxy-2-methyl-2-butenyl 4-diphosphate => H2O + NAD + DMAPP in the cytosol. 1-hydroxy-2-methyl-2-(E)-butenyl 4-diphosphate reductase (dmpp) (EC 1.17.1.2), no gene assigned.